# Ppef1
Organism: Mus musculus (translated from human by orthology)
Evidence: text mining, prediction, high-throughput screens or automatic expansion of pathway diagrams; not curated as such by hand
Identifier: O35655
Protein name: Serine/threonine-protein phosphatase with EF-hands 1

Text-mined or predicted regulation:
Transcription factors without a cited paper, each regulates transcription of Ppef1: Ctcf, Esr1, Ets1, Fos, Foxa1, Gata2, Gata3, Mitf, Stat1, Tfap2c, Tp53 [PAZAR, DoRothEA confidence D]